Organism: Arthrobacter mobilis. Proteins placed by automatic annotation (unreviewed entries).

Sub-pathway: 5-aminolevulinate from L-glutamyl-tRNA(Glu)
Step 1 of 2: glutamyl-tRNA reductase (EC 1.2.1.70). Genes: hemA (HGG74_04305, A0A7X6HB82)
  (S)-4-amino-5-oxopentanoate + tRNA(Glu) + NADP(+) = L-glutamyl-tRNA(Glu) + NADPH + H(+) [RHEA:12344]
Step 2 of 2: glutamate-1-semialdehyde 2,1-aminomutase (EC 5.4.3.8). Genes: hemL (HGG74_04345, A0A7X6K543)
  (S)-4-amino-5-oxopentanoate = 5-aminolevulinate [RHEA:14265]

Sub-pathway: coproporphyrinogen-III from 5-aminolevulinate
Step 1 of 4: porphobilinogen synthase (EC 4.2.1.24). Genes: hemB (HGG74_04340, A0A7X6K5R6)
  2 5-aminolevulinate = porphobilinogen + 2 H2O + H(+) [RHEA:24064]
Step 3 of 4: uroporphyrinogen-III synthase (EC 4.2.1.75). Genes: HGG74_04335 (A0A7X6K312)
  hydroxymethylbilane = uroporphyrinogen III + H2O [RHEA:18965]
Step 4 of 4: uroporphyrinogen decarboxylase (EC 4.1.1.37). Genes: hemE (HGG74_04310, A0A7X6HDR8)
  uroporphyrinogen III + 4 H(+) = coproporphyrinogen III + 4 CO2 [RHEA:19865]

Pathway: protoporphyrin-IX biosynthesis (porphyrin-containing compound metabolism) in Arthrobacter mobilis.
